EMBL GEMs Bergeriella denitrificans NBRC 102155: Reactions with no subsystem
Organism: Bergeriella denitrificans NBRC 102155
9 reactions and 8 genes.

reaction | equation | compartment | EC | gene rule | PMID
CYSS2 | O-Acetyl-L-serine + Thiosulfate => Acetate + S-Sulfo-L-cysteine | cytosol | 2.5.1.47 | WP_066075561.1 | -
GRXR: Glutaredoxin reductase | Glutaredoxin (oxidized) + 2 Reduced glutathione => Glutaredoxin (reduced) + Oxidized glutathione | cytosol | 1.8.4.2 | WP_066079622.1 or WP_066081000.1 or WP_066081508.1 | -
GTHPe_1: Glutathione peroxidase | Oxidized glutathione + 2 H2O <=> 2 Reduced glutathione + Hydrogen peroxide | extracellular space | - | WP_066078431.1 | -
SDPTAi: Succinyldiaminopimelate transaminase | L-Glutamate + N-Succinyl-2-L-amino-6-oxoheptanedioate => 2-Oxoglutarate + N-Succinyl-LL-2,6-diaminoheptanedioate | cytosol | 2.6.1.17 | WP_066080430.1 | -
CYSLY3: Cysteine lyase (nadph) | L-Cysteine + H+ + NADPH => L-Alanine + Hydrogen sulfide + NADP+ | cytosol | - | WP_066078003.1 | -
Growth: Biomass reaction | 0.000215957 10-Formyltetrahydrofolate + 0.497466 L-Alanine + 0.000215957 S-Adenosyl-L-methionine + 0.286451 L-Arginine + 0.233442 L-Asparagine + 0.233442 L-Aspartate + 52.4155 ATP + 0.00504062 Calcium + 0.00504062 Chloride + 0.000557809 CoA + 9.68419e-05 Co2+ + 0.129292 CTP + 0.000686609 Cu2+ + 0.0886878 L-Cysteine + 0.0253397 DATP + 0.0261638 DCTP + 0.0261638 DGTP + 0.0253397 DTTP + 0.000215957 FAD + 0.00650293 Fe2+ + 0.00756142 Fe3+ + 0.254849 L-Glutamine + 0.254849 L-Glutamate + 0.59329 Glycine + 0.208303 GTP + 47.0666 H2O + 0.0917461 L-Histidine + 0.281354 L-Isoleucine + 0.189029 Potassium + 0.436303 L-Leucine + 0.332324 L-Lysine + 0.148832 L-Methionine + 0.00840103 Magnesium + 0.000215957 5,10-Methylenetetrahydrofolate + 0.000669178 Mn2+ + 9.68419e-05 Menaquinol 8 + 0.00177318 NAD+ + 0.000432883 NADP+ + 0.179414 L-Phenylalanine + 0.214074 L-Proline + 0.000215957 Pyridoxal 5'-phosphate + 0.000215957 Riboflavin + 0.208977 L-Serine + 0.004201 Sulfate + 0.000215957 5,6,7,8-Tetrahydrofolate + 0.000215957 Thiamine diphosphate + 0.245675 L-Threonine + 0.0550478 L-Tryptophan + 0.133541 L-Tyrosine + 0.0968419 Undecaprenyl-diphospho-N-acetylmuramoyl-(N-acetylglucosamine)-L-ala-D-glu-meso-2,6-diaminopimeloyl-D-ala-D-ala + 0.139553 UTP + 0.409798 L-Valine + 0.000330231 Zinc => 52.2462 ADP + 52.2462 H+ + 52.242 Phosphate + 0.749462 Diphosphate | cytosol | - | - | -
CYSTGL_1: Cystathionine g lyase | H2O + L Cystathionine => 2-Oxobutanoate + L-Cysteine + Ammonium | cytosol | - | WP_066079193.1 | -
CYSTL_1: Cystathionine b lyase | H2O + L Cystathionine => L-Homocysteine + Ammonium + Pyruvate | cytosol | - | WP_066079193.1 | -
CYSTS_2: Cystathionine b synthase | L-Homocysteine + L-Serine => H2O + L Cystathionine | cytosol | - | - | -